Protein glycosylation in Micrococcus endophyticus

Class: Protein modification. Proteins placed by automatic annotation (unreviewed entries).

Other members. Genes: HDA33_001383 (A0A7W9N101)
